2714353.3 (emmamglass/ProbioticsAndWomensHealth): Vitamin B6 metabolism
Organism: Vescimonas fastidiosa
7 reactions and 5 genes.
The model file names no subsystems; reactions are grouped by the subsystem or pathway that their identifiers have in BiGG, VMH, KEGG or MetaCyc, so a group may be only a fragment of its pathway.
Gene identifiers with a prefix, such as mdv:C5Q96_00640, appear to be sequence matches in KEGG and can belong to other species.

1. O-Phospho-4-hydroxy-L-threonine phospho-lyase (adding water), EC 4.2.3.1
   4-(Phosphonooxy)-threonine + H2O → 4-Hydroxy-L-threonine + Phosphate  (cytosol)
   Genes: mdv:C5Q96_00640 or obj:EIO64_16375

2. NAD-dependent threonine 4-phosphate dehydrogenase, EC 1.1.1.262
   NAD + 4-(Phosphonooxy)-threonine ⇌ 2-Amino-3-oxo-4-phosphonooxybutyrate + NADH + H+  (cytosol)
   Genes: rhk:Kim5_PC00514

3. rxn05116
   H+ + 2-Amino-3-oxo-4-phosphonooxybutyrate → 3-Amino-2-oxopropyl phosphate + CO2  (cytosol)
   Genes: rhk:Kim5_PC00514

4. Rxnbwi-11.D, EC 2.7.1.35
   Pyridoxal + ATP ⇌ Pyridoxal phosphate + ADP + H+  (cytosol)
   Genes: bprm:CL3_16200

5. 2.7.1.35 (Plastidal), EC 2.7.1.-
   Pyridoxol + ATP ⇌ Pyridoxine phosphate + ADP + H+  (cytosol)
   Genes: bprm:CL3_16200

6. 2.7.1.35 (Plastidal)
   PM + ATP ⇌ Pyridoxamine phosphate + ADP + H+  (cytosol)
   Genes: bprm:CL3_16200

7. O-Phospho-4-hydroxy-L-threonine:2-oxoglutarate aminotransferase, EC 2.6.1.52
   4-(Phosphonooxy)-threonine + 2-Oxoglutarate ⇌ 2-Oxo-3-hydroxy-4-phosphobutanoate + L-Glutamate  (cytosol)
   Genes: obj:EIO64_03240

Genes: mdv:C5Q96_00640, obj:EIO64_16375, rhk:Kim5_PC00514, bprm:CL3_16200, obj:EIO64_03240